7-cyano-7-deazaguanine biosynthesis in Calycomorphotria hydatis

Class: Purine metabolism. Proteins placed by automatic annotation (unreviewed entries).

Member: 6-carboxytetrahydropterin synthase (EC 4.1.2.50). Genes: queD (V22_21250, A0A517T922)
  7,8-dihydroneopterin 3'-triphosphate + H2O = 6-carboxy-5,6,7,8-tetrahydropterin + triphosphate + acetaldehyde + 2 H(+) [RHEA:27966]
Member: 7-carboxy-7-deazaguanine synthase (EC 4.3.99.3). Genes: queE (V22_07360, A0A517T569)
  6-carboxy-5,6,7,8-tetrahydropterin + H(+) = 7-carboxy-7-carbaguanine + NH4(+) [RHEA:27974]
Member: 7-cyano-7-deazaguanine synthase (EC 6.3.4.20). Genes: queC (V22_07370, A0A517T560)
  7-carboxy-7-carbaguanine + NH4(+) + 2 ATP = 7-cyano-7-carbaguanine + 2 AMP + 2 diphosphate + 2 H(+) [RHEA:27982]
